Pathway: Phosphotransferase system (PTS) - Streptomyces citrinus
KEGG pathway scit02060
Organism: Streptomyces citrinus (Prokaryotes > Bacteria > Actinomycetota > Streptomyces)
Derived from the reference map by orthology, which does not show that the pathway is active here.
Only part of this genome's gene assignments is listed here.
Class: Environmental Information Processing > Membrane transport

## Interactions and regulation (reference wiring, genes placed by orthology)
D-Glucose is linked to V2W30_06025 [crr] (relation type not given).
V2W30_06025 [crr] is linked to D-Glucose 6-phosphate (relation type not given).
pfkB is linked to beta-D-Fructose 1,6-bisphosphate (relation type not given).
Maltose/D-Glucose is linked to V2W30_06025 [crr] (relation type not given).
V2W30_06025 [crr] is linked to Maltose 6'-phosphate/D-Glucose 6-phosphate (relation type not given).
Arbutin/Salicin/Cellobiose is linked to V2W30_06025 [crr] (relation type not given).
V2W30_06025 [crr] is linked to Arbutin 6-phosphate/Salicin 6-phosphate/6-Phospho-beta-D-glucosyl-(1,4)-D-glucose (relation type not given).
alpha,alpha-Trehalose is linked to V2W30_06025 [crr] (relation type not given).
V2W30_06025 [crr] is linked to alpha,alpha'-Trehalose 6-phosphate (relation type not given).
N-Acetylmuramate is linked to V2W30_06025 [crr] (relation type not given).
V2W30_06025 [crr] is linked to N-Acetylmuramic acid 6-phosphate (relation type not given).

## Genes
pfkB (V2W30_22845): 1-phosphofructokinase [K00882; EC 2.7.1.56]
V2W30_22850: fructose-specific PTS transporter subunit EIIC [K02770; EC 2.7.1.202]
V2W30_06025: PTS glucose transporter subunit IIA [K02777; EC 2.7.1.-]
ptsP (V2W30_06030): phosphoenolpyruvate-protein phosphotransferase (PTS system enzyme I) [K08483; EC 2.7.3.9]
